Gluconeogenesis in Chitinophaga ginsengisoli

Class: Carbohydrate biosynthesis. Proteins placed by automatic annotation (unreviewed entries).

Member: pyruvate, water dikinase (EC 2.7.9.2). Genes: CLV42_12073 (A0A2P8FM75), CLV42_102238 (A0A2P8GL39)
  pyruvate + ATP + H2O = phosphoenolpyruvate + AMP + phosphate + 2 H(+) [RHEA:11364]
Member: glucose-6-phosphate isomerase (EC 5.3.1.9). Genes: pgi (CLV42_11495, A0A2P8FT95)
  alpha-D-glucose 6-phosphate = beta-D-fructose 6-phosphate [RHEA:11816]
Member: triose-phosphate isomerase (EC 5.3.1.1). Genes: tpiA (CLV42_104457, A0A2P8GDU1)
  D-glyceraldehyde 3-phosphate = dihydroxyacetone phosphate [RHEA:18585]
Member: phosphoenolpyruvate carboxykinase (ATP) (EC 4.1.1.49). Genes: pckA (CLV42_10373, A0A2P8GGK2)
  oxaloacetate + ATP = phosphoenolpyruvate + ADP + CO2 [RHEA:18617]
